phaeogem Fistulifera solaris: dopamine degradation
Organism: Fistulifera solaris
3 reactions and 10 genes.

reaction | equation | compartment | EC | gene rule | PMID
3,4-Dihydroxyphenylacetaldehyde:NAD+ oxidoreductase | NAD+ + H2O + 3,4-dihydroxyphenylacetaldehyde => 2 H+ + (3,4-dihydroxyphenyl)acetate + NADH | cytosol | - | (FisN_3Hh371 and FisN_3Lh371) or (FisN_37Hh012 and FisN_37Lh012) or (FisN_20Hh069 and FisN_20Lh069) | -
catechol O-methyltransferase | S-adenosyl-L-methionine + (3,4-dihydroxyphenyl)acetate => H+ + homovanillate + S-adenosyl-L-homocysteine | cytosol | - | (FisN_3Hh144 and FisN_3Lh144) or (FisN_3Hh338 and FisN_3Lh338) | -
catechol O-methyltransferase | S-adenosyl-L-methionine + dopamine => H+ + S-adenosyl-L-homocysteine + 3-methoxytyramine | cytosol | - | (FisN_3Hh144 and FisN_3Lh144) or (FisN_3Hh338 and FisN_3Lh338) | -

Genes: FisN_3Hh371, FisN_3Lh371, FisN_37Hh012, FisN_37Lh012, FisN_20Hh069, FisN_20Lh069, FisN_3Hh144, FisN_3Lh144, FisN_3Hh338, FisN_3Lh338